L-valine biosynthesis in Paracellulophaga tyrosinoxydans

Class: Amino-acid biosynthesis. Proteins placed by automatic annotation (unreviewed entries).

Sub-pathway: L-valine from pyruvate
Step 1 of 4: acetolactate synthase (EC 2.2.1.6). Genes: SAMN05660703_1476 (A0A1W1ZQC6), SAMN05660703_1475 (A0A1W1ZRP4)
  2 pyruvate + H(+) = (2S)-2-acetolactate + CO2 [RHEA:25249]
Step 2 of 4: ketol-acid reductoisomerase (NADP(+)) (EC 1.1.1.86); ketol-acid reductoisomerase [NAD(P)(+)] (EC 1.1.1.383). Genes: ilvC (SAMN05660703_1474, A0A1W1ZR83)
  (2R)-2,3-dihydroxy-3-methylbutanoate + NADP(+) = (2S)-2-acetolactate + NADPH + H(+) [RHEA:22068]
  (2R,3R)-2,3-dihydroxy-3-methylpentanoate + NADP(+) = (S)-2-ethyl-2-hydroxy-3-oxobutanoate + NADPH + H(+) [RHEA:13493]
Step 3 of 4: dihydroxy-acid dehydratase (EC 4.2.1.9). Genes: ilvD (SAMN05660703_1477, A0A1W1ZR43)
  (2R)-2,3-dihydroxy-3-methylbutanoate = 3-methyl-2-oxobutanoate + H2O [RHEA:24809]
  (2R,3R)-2,3-dihydroxy-3-methylpentanoate = (S)-3-methyl-2-oxopentanoate + H2O [RHEA:27694]
Step 4 of 4: branched-chain-amino-acid transaminase (EC 2.6.1.42). Genes: SAMN05660703_2023 (A0A1W2AL64)
  L-valine + 2-oxoglutarate = 3-methyl-2-oxobutanoate + L-glutamate [RHEA:24813]
  L-isoleucine + 2-oxoglutarate = (S)-3-methyl-2-oxopentanoate + L-glutamate [RHEA:24801]
  L-leucine + 2-oxoglutarate = 4-methyl-2-oxopentanoate + L-glutamate [RHEA:18321]
